# Lipid metabolism > glycerolipid biosynthesis > phosphatidylcholine > phospho-base N-methyltransferase

Organism: Physcomitrium patens
Source: MapMan bin assignment (PLAZA 5.0)

Genes assigned to this bin (2):
- LOC112280978 (phosphoethanolamine N-methyltransferase)
- Pp3c13_3410

Identifier: 5.2.5.1
Parent bin: Lipid metabolism > glycerolipid biosynthesis > phosphatidylcholine
